Protein biosynthesis > translation initiation > Pre-Initiation Complex (PIC) module > eIF2 Met-tRNA binding factor activity > eIF2-GDP recycling complex (eIF2B) > component eIF2B-alpha
Oryza sativa ssp. japonica, MapMan bin assignment (PLAZA 5.0)

Identifier: 17.4.1.2.3.1
Parent bin: Protein biosynthesis > translation initiation > Pre-Initiation Complex (PIC) module > eIF2 Met-tRNA binding factor activity > eIF2-GDP recycling complex (eIF2B)

Genes assigned to this bin (1):
- LOC4352258 (uncharacterized LOC4352258)
